# O-Antigen nucleotide sugar biosynthesis - Xiphias gladius (swordfish)
KEGG pathway xgl00541
Organism: Xiphias gladius (swordfish) (Eukaryotes > Animals > Fishes > other Teleostei)
Projected from a reference pathway through KEGG orthologs, so not all of it need apply to this organism.
Class: Metabolism > Glycan biosynthesis and metabolism

CMP-Neu5Ac/Neu5Gc biosynthesis, animals, UDP-GlcNAc => CMP-Neu5Ac => CMP-Neu5Gc (module M00955, complete in this genome)
1. UDP-N-acetyl-alpha-D-glucosamine => N-Acetyl-D-mannosamine. UDP-N-acetyl-alpha-D-glucosamine + H2O <=> N-Acetyl-D-mannosamine + UDP (R00414, EC 3.2.1.183). Catalysed by bifunctional UDP-N-acetylglucosamine 2-epimerase / N-acetylmannosamine kinase: gne (120800274).
2. N-Acetyl-D-mannosamine => N-Acetyl-D-mannosamine 6-phosphate. ATP + N-Acetyl-D-mannosamine <=> ADP + N-Acetyl-D-mannosamine 6-phosphate (R02705, EC 2.7.1.60). Catalysed by bifunctional UDP-N-acetylglucosamine 2-epimerase / N-acetylmannosamine kinase: gne.
3. N-Acetyl-D-mannosamine 6-phosphate <=> N-Acetylneuraminate 9-phosphate. N-Acetylneuraminate 9-phosphate + Orthophosphate <=> N-Acetyl-D-mannosamine 6-phosphate + Phosphoenolpyruvate + H2O (R04435, EC 2.5.1.56, 2.5.1.57). Catalysed by sialic acid synthase: nansa (120800959).
4. N-Acetylneuraminate 9-phosphate => N-Acetylneuraminate. N-Acetylneuraminate 9-phosphate + H2O <=> N-Acetylneuraminate + Orthophosphate (R01805, EC 3.1.3.29). Catalysed by N-acylneuraminate-9-phosphatase: 120796511.
5. N-Acetylneuraminate <=> CMP-N-acetylneuraminate. CTP + N-Acetylneuraminate <=> Diphosphate + CMP-N-acetylneuraminate (R01117, EC 2.7.7.43). Catalysed by N-acylneuraminate/3-deoxy-D-glycero-D-galacto-nononate cytidylyltransferase: cmasa (120797656).
6. CMP-N-acetylneuraminate => CMP-N-glycoloylneuraminate. Reaction R01115. No gene is listed for this step.

GDP-L-Fuc biosynthesis, GDP-Man => GDP-L-Fuc (module M01016, complete in this genome)
1. GDP-mannose => GDP-4-dehydro-6-deoxy-D-mannose. GDP-mannose <=> GDP-4-dehydro-6-deoxy-D-mannose + H2O (R00888, EC 4.2.1.47). Catalysed by GDPmannose 4,6-dehydratase: gmds (120790370).
2. GDP-4-dehydro-6-deoxy-D-mannose => GDP-L-fucose. GDP-L-fucose + NADP+ <=> GDP-4-dehydro-6-deoxy-D-mannose + NADPH + H+ (R05692, EC 1.1.1.271). Catalysed by GDP-L-fucose synthase: 120790321.

Further reactions
- UDP-glucose => UDP-glucuronate. UDP-glucose + H2O + 2 NAD+ <=> UDP-glucuronate + 2 NADH + 2 H+ (R00286, EC 1.1.1.22). Catalysed by UDPglucose 6-dehydrogenase: ugdh (120799868).
- dTDP-glucose => dTDP-4-oxo-6-deoxy-D-glucose. dTDP-glucose <=> dTDP-4-oxo-6-deoxy-D-glucose + H2O (R06513, EC 4.2.1.46). Catalysed by dTDP-glucose 4,6-dehydratase: 120798096.
- D-Mannose 6-phosphate => 3-Deoxy-D-glycero-D-galacto-non-2-ulopyranosonate 9-phosphate. Phosphoenolpyruvate + D-Mannose 6-phosphate + H2O <=> 3-Deoxy-D-glycero-D-galacto-non-2-ulopyranosonate 9-phosphate + Orthophosphate (R11439, EC 2.5.1.132). Catalysed by sialic acid synthase: nansa.
- 3-Deoxy-D-glycero-D-galacto-non-2-ulopyranosonate => CMP-3-deoxy-D-glycero-D-galacto-non-2-ulopyranosonate. CTP + 3-Deoxy-D-glycero-D-galacto-non-2-ulopyranosonate <=> Diphosphate + CMP-3-deoxy-D-glycero-D-galacto-non-2-ulopyranosonate (R11441, EC 2.7.7.92). Catalysed by N-acylneuraminate/3-deoxy-D-glycero-D-galacto-nononate cytidylyltransferase: cmasa.
- D-Mannose 1-phosphate <=> GDP-mannose. GTP + D-Mannose 1-phosphate <=> Diphosphate + GDP-mannose (R00885, EC 2.7.7.13). Catalysed by mannose-1-phosphate guanylyltransferase: gmppb (120783301), gmppaa (120801924).
- N-Glycoloyl-neuraminate <=> CMP-N-glycoloylneuraminate. CTP + N-Glycoloyl-neuraminate <=> Diphosphate + CMP-N-glycoloylneuraminate (R04215, EC 2.7.7.43). Catalysed by N-acylneuraminate/3-deoxy-D-glycero-D-galacto-nononate cytidylyltransferase: cmasa.
- N-Acetylneuraminate => N-Acetyl-D-mannosamine. N-Acetylneuraminate <=> N-Acetyl-D-mannosamine + Pyruvate (R01811, EC 4.1.3.3). Catalysed by N-acetylneuraminate lyase: npl (120791233).
- D-Glucose 1-phosphate <=> UDP-glucose. UTP + D-Glucose 1-phosphate <=> Diphosphate + UDP-glucose (R00289, EC 2.7.7.9). Catalysed by UTP--glucose-1-phosphate uridylyltransferase: ugp2b (120796013), 120799942.
- N-Acetyl-alpha-D-glucosamine 1-phosphate => UDP-N-acetyl-alpha-D-glucosamine. UTP + N-Acetyl-alpha-D-glucosamine 1-phosphate <=> Diphosphate + UDP-N-acetyl-alpha-D-glucosamine (R00416, EC 2.7.7.23). Catalysed by UDP-N-acetylglucosamine/UDP-N-acetylgalactosamine diphosphorylase: uap1 (120791263), uap1l1 (120806879).

Modules complete in this genome
- CMP-Neu5Ac/Neu5Gc biosynthesis, animals, UDP-GlcNAc => CMP-Neu5Ac => CMP-Neu5Gc (M00955)
- GDP-L-Fuc biosynthesis, GDP-Man => GDP-L-Fuc (M01016)
